# Nucleotide metabolism > purines > ribonucleotide (RN) anabolism > aminoimidazole RN carboxylase

Organism: Setaria italica
Source: MapMan bin assignment (PLAZA 5.0)

Genes assigned to this bin (2):
- Seita.5G141100
- Seita.2G121300

Identifier: 6.1.1.6
Parent bin: Nucleotide metabolism > purines > ribonucleotide (RN) anabolism
